Chromatin organisation > nucleosome remodeling > other chromatin remodeling activities > SSO1653-like group
Panicum hallii, MapMan bin assignment (PLAZA 5.0)

Identifier: 12.4.8.2
Parent bin: Chromatin organisation > nucleosome remodeling > other chromatin remodeling activities
Child terms with annotated genes: Chromatin organisation > nucleosome remodeling > other chromatin remodeling activities > SSO1653-like group > chromatin remodeling factor (SHPRH) (2); Chromatin organisation > nucleosome remodeling > other chromatin remodeling activities > SSO1653-like group > chromatin remodeling factor (Mot1) (1); Chromatin organisation > nucleosome remodeling > other chromatin remodeling activities > SSO1653-like group > chromatin remodeling factor (ERCC6) (4)

Chromatin organisation > nucleosome remodeling > other chromatin remodeling activities > SSO1653-like group > chromatin remodeling factor (SHPRH) (2):
- Pahal.2G489400
- Pahal.5G017600

Chromatin organisation > nucleosome remodeling > other chromatin remodeling activities > SSO1653-like group > chromatin remodeling factor (Mot1) (1):
Pahal.3G154000

Chromatin organisation > nucleosome remodeling > other chromatin remodeling activities > SSO1653-like group > chromatin remodeling factor (ERCC6) (4):
- Pahal.5G438900
- Pahal.7G351100
- Pahal.9G185600
- Pahal.9G222700
